Ligand: KITLG
Organism: Bos taurus
Protein name: Kit ligand

Receptors in cell-cell communication lists:
1. KIT (Mast/stem cell growth factor receptor Kit): listed by ConnectomeDB2025; inferred from the human pair; PMID 1698556, 1375232, 7680037